Minicystis-rosea (paromita98/RECONSTRUCTION-OF-GENOME-SCALE-METABOLIC-MODEL): Rubisco shunt
Organism: Minicystis rosea
27 reactions and 8 genes.

1. 3-phospho-D-glycerate carboxy-lyase (dimerizing; D-ribulose-1,5-bisphosphate-forming) (rxn00018_c0), EC 4.1.1.39
   CO2 + H2O + D-Ribulose 1,5-bisphosphate => 2 H+ + 2 3-Phosphoglycerate  (cytosol)

2. 2-Phospho-D-glycerate 2,3-phosphomutase (rxn01106_c0), EC 5.4.2.11, 3.1.3.13
   2-Phospho-D-glycerate <=> 3-Phosphoglycerate  (cytosol)
   Genes: NZ_CP016211_1_3157347_3156610 or NZ_CP016211_1_8101560_8099986

3. 2-phospho-D-glycerate hydro-lyase (phosphoenolpyruvate-forming) (rxn00459_c0), EC 4.2.1.11
   2-Phospho-D-glycerate <=> H2O + Phosphoenolpyruvate  (cytosol)
   Genes: NZ_CP016211_1_12162147_12163412

4. ATP:pyruvate 2-O-phosphotransferase (rxn00148_c0), EC 2.7.1.40
   H+ + ADP + Phosphoenolpyruvate => Pyruvate + ATP  (cytosol)
   Genes: NZ_CP016211_1_15496382_15497797

5. GTP:pyruvate 2-O-phosphotransferase (rxn00304_c0), EC 2.7.1.40
   H+ + Phosphoenolpyruvate + GDP => Pyruvate + GTP  (cytosol)
   Genes: NZ_CP016211_1_15496382_15497797

6. CTP:pyruvate 2-O-phosphotransferase (rxn00411_c0), EC 2.7.1.40
   H+ + Phosphoenolpyruvate + CDP => Pyruvate + CTP  (cytosol)
   Genes: NZ_CP016211_1_15496382_15497797

7. UTP:pyruvate 2-O-phosphotransferase (rxn00460_c0), EC 2.7.1.40
   H+ + UDP + Phosphoenolpyruvate => Pyruvate + UTP  (cytosol)
   Genes: NZ_CP016211_1_15496382_15497797

8. ITP:pyruvate 2-O-phosphotransferase (rxn00517_c0), EC 2.7.1.40
   H+ + Phosphoenolpyruvate + IDP => Pyruvate + ITP  (cytosol)
   Genes: NZ_CP016211_1_15496382_15497797

9. dATP:pyruvate 2-O-phosphotransferase (rxn00840_c0), EC 2.7.1.40
   H+ + Phosphoenolpyruvate + dADP => Pyruvate + dATP  (cytosol)
   Genes: NZ_CP016211_1_15496382_15497797

10. dGTP:pyruvate 2-O-phosphotransferase (rxn01354_c0), EC 2.7.1.40
   H+ + Phosphoenolpyruvate + dGDP => Pyruvate + dGTP  (cytosol)
   Genes: NZ_CP016211_1_15496382_15497797

11. NTP:pyruvate O2-phosphotransferase (rxn01667_c0), EC 2.7.1.40
   H+ + Phosphoenolpyruvate + NDP => Pyruvate + NTP  (cytosol)
   Genes: NZ_CP016211_1_15496382_15497797

12. D-Ribulose 1,5-bisphosphate oxygenase (rxn02251_c0), EC 4.1.1.39
   O2 + D-Ribulose 1,5-bisphosphate => 2 H+ + 3-Phosphoglycerate + 2-Phosphoglycolate  (cytosol)

13. 3-Phospho-D-erythronate hydro-lyase (rxn02936_c0), EC 4.2.1.11
   3-Phospho-D-erythronate <=> H2O + Phosphoenol-4-deoxy-3-tetrulosonate  (cytosol)
   Genes: NZ_CP016211_1_12162147_12163412

14. Ribulose Phosphate 3 Epimerase (rxn33862_c0), EC 5.1.3.1
   L-ribulose-5-phosphate <=> L-Xylulose 5-phosphate  (cytosol)
   Genes: NZ_CP016211_1_10295003_10295695

15. D-ribose-5-phosphate aldose-ketose-isomerase (rxn00777_c0), EC 5.3.1.6
   ribose-5-phosphate <=> D-Ribulose5-phosphate  (cytosol)

16. D-Ribulose-5-phosphate 3-epimerase (rxn01116_c0), EC 5.1.3.1
   D-Ribulose5-phosphate <=> D-Xylulose5-phosphate  (cytosol)
   Genes: NZ_CP016211_1_10295003_10295695

17. D-Fructose 6-phosphate:D-glyceraldehyde-3-phosphate glycolaldehyde transferase (rxn00785_c0), EC 2.2.1.1
   D-fructose-6-phosphate + Glyceraldehyde3-phosphate <=> D-Xylulose5-phosphate + D-Erythrose4-phosphate  (cytosol)
   Genes: NZ_CP016211_1_3755764_3753818

18. Sedoheptulose-7-phosphate:D-glyceraldehyde-3-phosphate glycolaldehyde transferase (rxn01200_c0), EC 2.2.1.1
   Glyceraldehyde3-phosphate + Sedoheptulose7-phosphate <=> ribose-5-phosphate + D-Xylulose5-phosphate  (cytosol)
   Genes: NZ_CP016211_1_3755764_3753818

19. sedoheptulose-7-phosphate:D-glyceraldehyde-3-phosphate glycolaldehydetransferase (rxn04443_c0), EC 2.2.1.1
   ribose-5-phosphate + Aminofructose 6-phosphate <=> Sedoheptulose7-phosphate + Iminoerythrose 4-phosphate  (cytosol)
   Genes: NZ_CP016211_1_3755764_3753818

20. sedoheptulose-7-phosphate:D-glyceraldehyde-3-phosphate glyceronetransferase (rxn01333_c0), EC 2.2.1.2
   Glyceraldehyde3-phosphate + Sedoheptulose7-phosphate <=> D-fructose-6-phosphate + D-Erythrose4-phosphate  (cytosol)
   Genes: NZ_CP016211_1_13354932_13353973 or NZ_CP016211_1_9454962_9454318

21. beta-D-Fructose 6-phosphate:D-glyceraldehyde-3-phosphate glycolaldehyde transferase (rxn15271_c0), EC 2.2.1.1
   Glyceraldehyde3-phosphate + 6-O-phosphonato-beta-D-fructofuranose <=> D-Xylulose5-phosphate + D-Erythrose4-phosphate  (cytosol)
   Genes: NZ_CP016211_1_3755764_3753818

22. D-xylulose-5-phosphate:thiamin diphosphate glycolaldehydetransferase (rxn04676_c0), EC 2.2.1.1
   TPP + D-Xylulose5-phosphate <=> Glyceraldehyde3-phosphate + 2-(1,2-Dihydroxyethyl)-TPP  (cytosol)
   Genes: NZ_CP016211_1_3755764_3753818

23. Sedoheptulose-7-phosphate:D-glyceraldehyde-3-phosphate glycolaldehyde transferase (rxn15228_c0), EC 2.2.1.1
   Glyceraldehyde3-phosphate + Sedoheptulose7-phosphate <=> D-Xylulose5-phosphate + alpha-D-Ribose 5-phosphate  (cytosol)
   Genes: NZ_CP016211_1_3755764_3753818

24. D-ribose-5-phosphate aldose-ketose-isomerase (rxn15114_c0), EC 5.3.1.6
   alpha-D-Ribose 5-phosphate <=> D-Ribulose5-phosphate  (cytosol)

25. sedoheptulose-7-phosphate:D-glyceraldehyde-3-phosphate glycolaldehydetransferase (rxn15630_c0), EC 2.2.1.1
   Aminofructose 6-phosphate + alpha-D-Ribose 5-phosphate <=> Sedoheptulose7-phosphate + Iminoerythrose 4-phosphate  (cytosol)
   Genes: NZ_CP016211_1_3755764_3753818

26. D-Sedoheptulose-7-phosphate:thiamin diphosphate glycolaldehydetransferase (rxn04678_c0), EC 2.2.1.1
   TPP + Sedoheptulose7-phosphate <=> ribose-5-phosphate + 2-(1,2-Dihydroxyethyl)-TPP  (cytosol)
   Genes: NZ_CP016211_1_3755764_3753818

27. D-Sedoheptulose-7-phosphate:thiamin diphosphate glycolaldehydetransferase (rxn15640_c0), EC 2.2.1.1
   TPP + Sedoheptulose7-phosphate <=> 2-(1,2-Dihydroxyethyl)-TPP + alpha-D-Ribose 5-phosphate  (cytosol)
   Genes: NZ_CP016211_1_3755764_3753818

Genes: NZ_CP016211_1_15496382_15497797, NZ_CP016211_1_12162147_12163412, NZ_CP016211_1_3755764_3753818, NZ_CP016211_1_3157347_3156610, NZ_CP016211_1_8101560_8099986, NZ_CP016211_1_10295003_10295695, NZ_CP016211_1_13354932_13353973, NZ_CP016211_1_9454962_9454318